Organism: Ophiobolus disseminans. Proteins placed by automatic annotation (unreviewed entries).

Sub-pathway: L-homoserine from L-aspartate
Step 2 of 3: aspartate-semialdehyde dehydrogenase (EC 1.2.1.11). Genes: CC86DRAFT_328474 (A0A6A6ZR67)
  L-aspartate 4-semialdehyde + phosphate + NADP(+) = 4-phospho-L-aspartate + NADPH + H(+) [RHEA:24284]
Step 3 of 3: homoserine dehydrogenase (EC 1.1.1.3). Genes: CC86DRAFT_336363 (A0A6A6ZFL0)
  L-homoserine + NADP(+) = L-aspartate 4-semialdehyde + NADPH + H(+) [RHEA:15761]

Not placed at a step:
Other members. Genes: CC86DRAFT_376596 (A0A6A7AJX1)

Pathway: L-methionine biosynthesis via de novo pathway (amino-acid biosynthesis) in Ophiobolus disseminans.
